Heme biosynthesis in Pseudocnuella soli 17J28-1

Genome GCF_004347775.1 (Bacteroidota); 14 of 14 orthologous groups present.

- GlnS, Glutamyl-tRNA synthetase (COG0008; EC 6.1.1.17): EPD17_RS00065 (WP_165929471.1, 293 aa), EPD17_RS00180 (WP_132050757.1, 506 aa), EPD17_RS11420 (WP_132054324.1, 556 aa)
- HemA, Glutamyl-tRNA reductase (COG0373; EC 1.2.1.70): EPD17_RS00310 (WP_132050797.1, 411 aa)
- HemL, Glutamate-1-semialdehyde aminotransferase (COG0001; EC 5.4.3.8): EPD17_RS00275 (WP_132050787.1, 432 aa)
- HemB, Delta-aminolevulinic acid dehydratase (porphobilinogen synthase) (COG0113; EC 4.2.1.24): EPD17_RS00280 (WP_262707871.1, 307 aa)
- HemC, Porphobilinogen deaminase (COG0181; EC 2.5.1.61): EPD17_RS00305 (WP_204743244.1, 344 aa)
- HemD, Uroporphyrinogen-III synthase (COG1587; EC 4.2.1.75): EPD17_RS00300 (WP_165929474.1, 241 aa), EPD17_RS06380 (WP_114236683.1, 257 aa)
- HemE, Uroporphyrinogen-III decarboxylase (COG0407; EC 4.1.1.37): EPD17_RS00295 (WP_132050793.1, 343 aa)
- HemF, Coproporphyrinogen III oxidase, oxygen-dependent (COG0408; EC 1.3.3.3): EPD17_RS00285 (WP_132050791.1, 323 aa)
- HemN, Coproporphyrinogen III oxidase, SAM-dependent (COG0635; EC 1.3.98.3): EPD17_RS06365 (WP_132052725.1, 374 aa), EPD17_RS19635 (WP_132056136.1, 458 aa)
- FldA, Protoporphyrinogen IX dehydrogenase (menaquionone) (COG0716; EC 1.3.5.3): EPD17_RS14615 (WP_132055351.1, 205 aa)
- HemY, Protoporphyrinogen IX oxidase (COG1232; EC 1.3.3.4): EPD17_RS07335 (WP_132053031.1, 522 aa)
- HemJ, Protoporphyrinogen oxidase HemJ (COG1981; EC 1.3.99.-): EPD17_RS00320 (WP_132050801.1, 183 aa)
- HemH, Protoheme ferro-lyase (ferrochelatase) (COG0276; EC 4.99.1.1): EPD17_RS00315 (WP_132050799.1, 354 aa)
- CysG2, Siroheme synthase (precorrin-2 oxidase/ferrochelatase domain) (COG1648; EC 1.3.1.76): EPD17_RS15470 (WP_240040642.1, 505 aa)
